One subsystem of 2690837.3 (emmamglass/ProbioticsAndWomensHealth), a genome-scale metabolic model of Eggerthella guodeyinii: 3 reactions and 5 genes.
The model file names no subsystems; reactions are grouped by the subsystem or pathway that their identifiers have in BiGG, VMH, KEGG or MetaCyc, so a group may be only a fragment of its pathway.
Identifiers like ele:Elen_2785 are KEGG genes, often of other species, which seem to stand in for this genome's matching genes.

- L-Alanine <-> D-Alanine in the cytosol. ALAR (EC 5.1.1.1), encoded by ele:Elen_2785.
- 2 D-Alanine + ATP -> Ala-Ala + ADP + Phosphate + H+ in the cytosol. ALAALAr (EC 6.3.2.4), encoded by ele:Elen_3114 or eyy:EGYY_28170.
- (Ribitol phosphate)n + ATP + D-Alanine <-> O-D-Alanyl-poly(ribitol phosphate) + PPi + AMP + H+ in the cytosol. D-Alanine:poly(ribitol phosphate) ligase (AMP-forming) (EC 6.1.1.13), encoded by gpa:GPA_05210 or ele:Elen_1793.

Subsystem: D-Alanine metabolism